Organism: Pseudozobellia thermophila. Proteins placed by automatic annotation (unreviewed entries).

Sub-pathway: AMP from ADP
Step 1 of 1: adenylate kinase (EC 2.7.4.3). Genes: adk (SAMN04488513_10844, A0A1M6LTK6)
  AMP + ATP = 2 ADP [RHEA:12973]

Sub-pathway: AMP from adenine
Step 1 of 1: adenine phosphoribosyltransferase (EC 2.4.2.7). Genes: apt (SAMN04488513_103112, A0A1M6HMZ0)
  AMP + diphosphate = 5-phospho-alpha-D-ribose 1-diphosphate + adenine [RHEA:16609]

Pathway: AMP biosynthesis via salvage pathway (purine metabolism) in Pseudozobellia thermophila.
